Protein glycosylation in Vigna radiata var. radiata

Class: Protein modification. Proteins placed by automatic annotation (unreviewed entries).

Member: alpha-1,3-mannosyl-glycoprotein 2-beta-N-acetylglucosaminyltransferase (EC 2.4.1.101). Genes: LOC106762020 (A0A1S3U590)
  N(4)-(alpha-D-Man-(1->3)-[alpha-D-Man-(1->3)-[alpha-D-Man-(1->6)]-alpha-D-Man-(1->6)]-beta-D-Man-(1->4)-beta-D-GlcNAc-(1->4)-beta-D-GlcNAc)-L-asparaginyl-[protein] (N-glucan mannose isomer 5A1,2) + UDP-N-acetyl-alpha-D-glucosamine = N(4)-{beta-D-GlcNAc-(1->2)-alpha-D-Man-(1->3)-[alpha-D-Man-(1->3)-[alpha-D-Man-(1->6)]-alpha-D-Man-(1->6)]-beta-D-Man-(1->4)-beta-D-GlcNAc-(1->4)-beta-D-GlcNAc}-L-asparaginyl-[protein] + UDP + H(+) [RHEA:11456]
Member: alpha-1,6-mannosyl-glycoprotein 2-beta-N-acetylglucosaminyltransferase (EC 2.4.1.143). Genes: LOC106769957 (A0A1S3UZ84)
  an N(4)-{beta-D-GlcNAc-(1->2)-alpha-D-Man-(1->3)-[alpha-D-Man-(1->6)]-beta-D-Man-(1->4)-beta-D-GlcNAc-(1->4)-beta-D-GlcNAc}-L-asparaginyl-[protein] + UDP-N-acetyl-alpha-D-glucosamine = N(4)-{beta-D-GlcNAc-(1->2)-alpha-D-Man-(1->3)-[beta-D-GlcNAc-(1->2)-alpha-D-Man-(1->6)]-beta-D-Man-(1->4)-beta-D-GlcNAc-(1->4)-beta-D-GlcNAc}-L-asparaginyl-[protein] + UDP + H(+) [RHEA:12941]
Member: UDP-N-acetylglucosamine--dolichyl-phosphate N-acetylglucosaminephosphotransferase (EC 2.7.8.15). Genes: LOC106770792 (A0A1S3V168)
  a di-trans,poly-cis-dolichyl phosphate + UDP-N-acetyl-alpha-D-glucosamine = an N-acetyl-alpha-D-glucosaminyl-diphospho-di-trans,poly-cis-dolichol + UMP [RHEA:13289]
Member: dolichyl-diphosphooligosaccharide--protein glycotransferase (EC 2.4.99.18). Genes: LOC106772365 (A0A1S3V7P6), LOC106772853 (A0A1S3V9J7)
  a di-trans,poly-cis-dolichyl diphosphooligosaccharide + L-asparaginyl-[protein] = N(4)-(oligosaccharide-(1->4)-N-acetyl-beta-D-glucosaminyl-(1->4)-N-acetyl-beta-D-glucosaminyl)-L-asparaginyl-[protein] + a di-trans,poly-cis-dolichyl diphosphate + H(+) [RHEA:22980]
Member: GDP-Man:Man2GlcNAc2-PP-dolichol alpha-1,6-mannosyltransferase (EC 2.4.1.257); GDP-Man:Man1GlcNAc2-PP-dolichol alpha-1,3-mannosyltransferase (EC 2.4.1.132). Genes: LOC106778117 (A0A1S3VT15)
  an alpha-D-Man-(1->3)-beta-D-Man-(1->4)-beta-D-GlcNAc-(1->4)-alpha-D-GlcNAc-diphospho-di-trans,poly-cis-dolichol + GDP-alpha-D-mannose = an alpha-D-Man-(1->3)-[alpha-D-Man-(1->6)]-beta-D-Man-(1->4)-beta-D-GlcNAc-(1->4)-alpha-D-GlcNAc-diphospho-di-trans,poly-cis-dolichol + GDP + H(+) [RHEA:29519]
  a beta-D-Man-(1->4)-beta-D-GlcNAc-(1->4)-alpha-D-GlcNAc-diphospho-di-trans,poly-cis-dolichol + GDP-alpha-D-mannose = an alpha-D-Man-(1->3)-beta-D-Man-(1->4)-beta-D-GlcNAc-(1->4)-alpha-D-GlcNAc-diphospho-di-trans,poly-cis-dolichol + GDP + H(+) [RHEA:29515]
Member: GDP-Man:Man3GlcNAc2-PP-dolichol alpha-1,2-mannosyltransferase (EC 2.4.1.131). Genes: LOC106754940 (A0A1S3TFE8)
  an alpha-D-Man-(1->3)-[alpha-D-Man-(1->6)]-beta-D-Man-(1->4)-beta-D-GlcNAc-(1->4)-alpha-D-GlcNAc-diphospho-di-trans,poly-cis-dolichol + 2 GDP-alpha-D-mannose = an alpha-D-Man-(1->2)-alpha-D-Man-(1->2)-alpha-D-Man-(1->3)-[alpha-D-Man-(1->6)]-beta-D-Man-(1->4)-beta-D-GlcNAc-(1->4)-alpha-D-GlcNAc-diphospho-di-trans,poly-cis-dolichol + 2 GDP + 2 H(+) [RHEA:29523]
Member: ditrans,polycis-polyprenyl diphosphate synthase [(2E,6E)-farnesyl diphosphate specific] (EC 2.5.1.87). Genes: LOC106760955 (A0A1S3U1I5), LOC106760975 (A0A1S3U1M5)
  n isopentenyl diphosphate + (2E,6E)-farnesyl diphosphate = a di-trans,poly-cis-polyprenyl diphosphate + n diphosphate [RHEA:53008]
Other members. Genes: fuct (Q9ST51), LOC106755060 (A0A1S3TFU6), LOC106755366 (A0A1S3TGU6), LOC106756463 (A0A1S3TKT5), LOC106756618 (A0A1S3TLH5), LOC106757764 (A0A1S3TQK5), LOC106758150 (A0A1S3TS03), LOC106759927 (A0A1S3TYF6), LOC106762522 (A0A1S3U7G6), LOC106762722 (A0A1S3U8B0), LOC106762811 (A0A1S3U8M1), LOC106762885 (A0A1S3U8X8), LOC106763955 (A0A1S3UC74), LOC106765191 (A0A1S3UGQ6), LOC106765400 (A0A1S3UHI0), LOC106766492 (A0A1S3UL02), LOC106767186 (A0A1S3UND2), LOC106767314 (A0A1S3UNT9), LOC106767313 (A0A1S3UNZ2), LOC106768185 (A0A1S3URH2), LOC106768634 (A0A1S3UTE6), LOC106769835 (A0A1S3UYD4), LOC106770892 (A0A1S3V1K3), LOC106772051 (A0A1S3V5W1), LOC106772668 (A0A1S3V964), LOC106775022 (A0A1S3VGP4), LOC106776520 (A0A1S3VM91), LOC106776463 (A0A1S3VMI0), LOC106776982 (A0A1S3VNJ7), LOC106777026 (A0A1S3VNZ5), LOC106778001 (A0A1S3VT51), LOC106778905 (A0A1S3VVJ5), LOC106779287 (A0A1S3VXS2), LOC106780535 (A0A1S3W135), LOC106755924 (A0A3Q0FLL7), LOC106768760 (A0ACM8Q0T4)
